One subsystem of EMBL GEMs Leeuwenhoekiella blandensis MED217, a genome-scale metabolic model of Leeuwenhoekiella blandensis MED217: 98 reactions and 11 genes.
The model file names no subsystems; reactions are grouped by the subsystem or pathway that their identifiers have in BiGG, VMH, KEGG or MetaCyc, so a group may be only a fragment of its pathway.

- 2-Acyl-sn-glycero-3-phosphoglycerol (n-C14:1) + ATP + Tetradecenoate (n-C14:1) → AMP + Phosphatidylglycerol (ditetradec-7-enoyl, n-C14:1) + Diphosphate in the cytosol. 2-acyl-glycerophospho-glycerol acyltransferase (n-C14:1), no gene assigned.
- Glycerophosphoglycerol + H2O → Glycerol + Glycerol 3-phosphate + H+ in the cytosol. Glycerophosphodiester phosphodiesterase (Glycerophosphoglycerol) (EC 3.1.4.46), encoded by MED217_RS01275 [WP_009778657_1].
- Dodecanoyl-ACP (n-C12:0ACP) + Glycerol 3-phosphate → 1-dodecanoyl-sn-glycerol 3-phosphate + Acyl carrier protein in the cytosol. Glycerol-3-phosphate acyltransferase (C12:0) (EC 2.3.1.15), no gene assigned.
- 1-dodecanoyl-sn-glycerol 3-phosphate + Dodecanoyl-ACP (n-C12:0ACP) → Acyl carrier protein + 1,2-didodecanoyl-sn-glycerol 3-phosphate in the cytosol. 1-tetradecanoyl-sn-glycerol 3-phosphate O-acyltransferase (n-C12:0) (EC 2.3.1.51), encoded by MED217_RS17775 [WP_009781951_1].
- CTP + H+ + 1,2-didodecanoyl-sn-glycerol 3-phosphate → CDP-1,2-didodecanoylglycerol + Diphosphate in the cytosol. CDP-diacylglycerol synthetase (n-C12:0) (EC 2.7.7.41), encoded by MED217_RS09495 [WP_009780295_1] or MED217_RS15100 [WP_009781414_1].
- CDP-1,2-didodecanoylglycerol + Glycerol 3-phosphate → CMP + H+ + Phosphatidylglycerophosphate (didodecanoyl, n-C12:0) in the cytosol. Phosphatidylglycerol synthase (n-C12:0) (EC 2.7.8.5), no gene assigned.
- H2O + Phosphatidylglycerophosphate (didodecanoyl, n-C12:0) → Phosphatidylglycerol (didodecanoyl, n-C12:0) + Phosphate in the cytosol. Phosphatidylglycerol phosphate phosphatase (n-C14:0) (EC 3.1.3.27), no gene assigned.
- CDP-1,2-didodecanoylglycerol + L-Serine → CMP + H+ + Phosphatidylserine (didodecanoyl, n-C12:0) in the cytosol. Phosphatidylserine syntase (n-C12:0) (EC 2.7.8.8), encoded by MED217_RS14420 [WP_009781280_1].
- H+ + Phosphatidylserine (didodecanoyl, n-C12:0) → CO2 + Phosphatidylethanolamine (didodecanoyl, n-C12:0) in the cytosol. Phosphatidylserine decarboxylase (n-C12:0) (EC 4.1.1.65), encoded by MED217_RS15105 [WP_009781415_1].
- Glycerol 3-phosphate + Myristoyl-ACP (n-C14:0ACP) → 1-tetradecanoyl-sn-glycerol 3-phosphate + Acyl carrier protein in the cytosol. Glycerol-3-phosphate acyltransferase (C14:0) (EC 2.3.1.15), no gene assigned.
- 1-tetradecanoyl-sn-glycerol 3-phosphate + Myristoyl-ACP (n-C14:0ACP) → Acyl carrier protein + 1,2-ditetradecanoyl-sn-glycerol 3-phosphate in the cytosol. 1-tetradecanoyl-sn-glycerol 3-phosphate O-acyltransferase (n-C14:0) (EC 2.3.1.51), encoded by MED217_RS17775 [WP_009781951_1].
- CTP + H+ + 1,2-ditetradecanoyl-sn-glycerol 3-phosphate → CDP-1,2-ditetradecanoylglycerol + Diphosphate in the cytosol. CDP-diacylglycerol synthetase (n-C14:0) (EC 2.7.7.41), encoded by MED217_RS09495 [WP_009780295_1] or MED217_RS15100 [WP_009781414_1].
- CDP-1,2-ditetradecanoylglycerol + Glycerol 3-phosphate → CMP + H+ + Phosphatidylglycerophosphate (ditetradecanoyl, n-C14:0) in the cytosol. Phosphatidylglycerol synthase (n-C14:0), no gene assigned.
- H2O + Phosphatidylglycerophosphate (ditetradecanoyl, n-C14:0) → Phosphatidylglycerol (ditetradecanoyl, n-C14:0) + Phosphate in the cytosol. Phosphatidylglycerol phosphate phosphatase (n-C14:0), no gene assigned.
- CDP-1,2-ditetradecanoylglycerol + L-Serine → CMP + H+ + Phosphatidylserine (ditetradecanoyl, n-C14:0) in the cytosol. Phosphatidylserine syntase (n-C14:0), encoded by MED217_RS14420 [WP_009781280_1].
- H+ + Phosphatidylserine (ditetradecanoyl, n-C14:0) → CO2 + Phosphatidylethanolamine (ditetradecanoyl, n-C14:0) in the cytosol. Phosphatidylserine decarboxylase (n-C14:0), encoded by MED217_RS15105 [WP_009781415_1].
- Glycerol 3-phosphate + Cis-tetradec-7-enoyl-[acyl-carrier protein] (n-C14:1) → 1-tetradec-7-enoyl-sn-glycerol 3-phosphate + Acyl carrier protein in the cytosol. Glycerol-3-phosphate acyltransferase (C14:1) (EC 2.3.1.15), no gene assigned.
- 1-tetradec-7-enoyl-sn-glycerol 3-phosphate + Cis-tetradec-7-enoyl-[acyl-carrier protein] (n-C14:1) → Acyl carrier protein + 1,2-ditetradec-7-enoyl-sn-glycerol 3-phosphate in the cytosol. 1-tetradec-7-enoyl-sn-glycerol 3-phosphate O-acyltransferase (n-C14:1) (EC 2.3.1.51), no gene assigned.
- CTP + H+ + 1,2-ditetradec-7-enoyl-sn-glycerol 3-phosphate → CDP-1,2-ditetradec-7-enoylglycerol + Diphosphate in the cytosol. CDP-diacylglycerol synthetase (n-C14:1) (EC 2.7.7.41), encoded by MED217_RS15100 [WP_009781414_1].
- CDP-1,2-ditetradec-7-enoylglycerol + L-Serine → CMP + H+ + Phosphatidylserine (ditetradec-7-enoyl, n-C14:1) in the cytosol. Phosphatidylserine syntase (n-C14:1), no gene assigned.
- H+ + Phosphatidylserine (ditetradec-7-enoyl, n-C14:1) → CO2 + Phosphatidylethanolamine (ditetradec-7-enoyl, n-C14:1) in the cytosol. Phosphatidylserine decarboxylase (n-C14:1), encoded by MED217_RS15105 [WP_009781415_1].
- H2O + 1,2-ditetradec-7-enoyl-sn-glycerol 3-phosphate → 1,2-Diacyl-sn-glycerol (ditetradec-7-enoyl, n-C14:1) + Phosphate in the cytosol. Phosphatidate phosphatase (n-C14:1), no gene assigned.
- 1,2-Diacyl-sn-glycerol (ditetradec-7-enoyl, n-C14:1) + ATP → ADP + H+ + 1,2-ditetradec-7-enoyl-sn-glycerol 3-phosphate in the cytosol. Diacylglycerol kinase (n-C14:1), no gene assigned.
- Glycerol 3-phosphate + Palmitoyl-ACP (n-C16:0ACP) → 1-hexadecanoyl-sn-glycerol 3-phosphate + Acyl carrier protein in the cytosol. Glycerol-3-phosphate acyltransferase (C16:0) (EC 2.3.1.15), no gene assigned.
- 1-hexadecanoyl-sn-glycerol 3-phosphate + Palmitoyl-ACP (n-C16:0ACP) → Acyl carrier protein + 1,2-dihexadecanoyl-sn-glycerol 3-phosphate in the cytosol. 1-hexadecanoyl-sn-glycerol 3-phosphate O-acyltransferase (n-C16:0) (EC 2.3.1.51), encoded by MED217_RS17280 [WP_009781855_1] or MED217_RS17775 [WP_009781951_1].
- CTP + H+ + 1,2-dihexadecanoyl-sn-glycerol 3-phosphate → CDP-1,2-dihexadecanoylglycerol + Diphosphate in the cytosol. CDP-diacylglycerol synthetase (n-C16:0) (EC 2.7.7.41), encoded by MED217_RS09495 [WP_009780295_1] or MED217_RS15100 [WP_009781414_1].
- CDP-1,2-dihexadecanoylglycerol + Glycerol 3-phosphate → CMP + H+ + Phosphatidylglycerophosphate (dihexadecanoyl, n-C16:0) in the cytosol. Phosphatidylglycerol synthase (n-C16:0) (EC 2.7.8.5), no gene assigned.
- H2O + Phosphatidylglycerophosphate (dihexadecanoyl, n-C16:0) → Phosphatidylglycerol (dihexadecanoyl, n-C16:0) + Phosphate in the cytosol. Phosphatidylglycerol phosphate phosphatase (n-C16:0) (EC 3.1.3.27), no gene assigned.
- CDP-1,2-dihexadecanoylglycerol + L-Serine → CMP + H+ + Phosphatidylserine (dihexadecanoyl, n-C16:0) in the cytosol. Phosphatidylserine syntase (n-C16:0) (EC 2.7.8.8), encoded by MED217_RS14420 [WP_009781280_1].
- H+ + Phosphatidylserine (dihexadecanoyl, n-C16:0) → CO2 + Phosphatidylethanolamine (dihexadecanoyl, n-C16:0) in the cytosol. Phosphatidylserine decarboxylase (n-C16:0) (EC 4.1.1.65), encoded by MED217_RS15105 [WP_009781415_1].
- Glycerol 3-phosphate + Cis-hexadec-9-enoyl-[acyl-carrier protein] (n-C16:1) → 1-hexadec-9-enoyl-sn-glycerol 3-phosphate + Acyl carrier protein in the cytosol. Glycerol-3-phosphate acyltransferase (C16:1) (EC 2.3.1.15), no gene assigned.
- 1-hexadec-9-enoyl-sn-glycerol 3-phosphate + Cis-hexadec-9-enoyl-[acyl-carrier protein] (n-C16:1) → Acyl carrier protein + 1,2-dihexadec-9-enoyl-sn-glycerol 3-phosphate in the cytosol. 1-hexadec-7-enoyl-sn-glycerol 3-phosphate O-acyltransferase (n-C16:1) (EC 2.3.1.51), encoded by MED217_RS17775 [WP_009781951_1].
- CTP + H+ + 1,2-dihexadec-9-enoyl-sn-glycerol 3-phosphate → CDP-1,2-dihexadec-9-enoylglycerol + Diphosphate in the cytosol. CDP-diacylglycerol synthetase (n-C16:1) (EC 2.7.7.41), encoded by MED217_RS09495 [WP_009780295_1] or MED217_RS15100 [WP_009781414_1].
- CDP-1,2-dihexadec-9-enoylglycerol + Glycerol 3-phosphate → CMP + H+ + Phosphatidylglycerophosphate (dihexadec-9-enoyl, n-C16:1) in the cytosol. Phosphatidylglycerol synthase (n-C16:1) (EC 2.7.8.5), no gene assigned.
- H2O + Phosphatidylglycerophosphate (dihexadec-9-enoyl, n-C16:1) → Phosphatidylglycerol (dihexadec-9-enoyl, n-C16:1) + Phosphate in the cytosol. Phosphatidylglycerol phosphate phosphatase (n-C16:1) (EC 3.1.3.27), no gene assigned.
- CDP-1,2-dihexadec-9-enoylglycerol + L-Serine → CMP + H+ + Phosphatidylserine (dihexadec-9-enoyl, n-C16:1) in the cytosol. Phosphatidylserine syntase (n-C16:1) (EC 2.7.8.8), encoded by MED217_RS14420 [WP_009781280_1].
- H+ + Phosphatidylserine (dihexadec-9-enoyl, n-C16:1) → CO2 + Phosphatidylethanolamine (dihexadec-9enoyl, n-C16:1) in the cytosol. Phosphatidylserine decarboxylase (n-C16:1) (EC 4.1.1.65), encoded by MED217_RS15105 [WP_009781415_1].
- Glycerol 3-phosphate + Octadecanoyl-ACP (n-C18:0ACP) → 1-octadecanoyl-sn-glycerol 3-phosphate + Acyl carrier protein in the cytosol. Glycerol-3-phosphate acyltransferase (C18:0) (EC 2.3.1.15), no gene assigned.
- 1-octadecanoyl-sn-glycerol 3-phosphate + Octadecanoyl-ACP (n-C18:0ACP) → Acyl carrier protein + 1,2-dioctadecanoyl-sn-glycerol 3-phosphate in the cytosol. 1-octadecanoyl-sn-glycerol 3-phosphate O-acyltransferase (n-C18:0) (EC 2.3.1.51), encoded by MED217_RS17775 [WP_009781951_1].
- CTP + H+ + 1,2-dioctadecanoyl-sn-glycerol 3-phosphate → CDP-1,2-dioctadecanoylglycerol + Diphosphate in the cytosol. CDP-diacylglycerol synthetase (n-C18:0) (EC 2.7.7.41), encoded by MED217_RS09495 [WP_009780295_1] or MED217_RS15100 [WP_009781414_1].
- CDP-1,2-dioctadecanoylglycerol + Glycerol 3-phosphate → CMP + H+ + Phosphatidylglycerophosphate (dioctadecanoyl, n-C18:0) in the cytosol. Phosphatidylglycerol synthase (n-C18:0) (EC 2.7.8.5), no gene assigned.
- H2O + Phosphatidylglycerophosphate (dioctadecanoyl, n-C18:0) → Phosphatidylglycerol (dioctadecanoyl, n-C18:0) + Phosphate in the cytosol. Phosphatidylglycerol phosphate phosphatase (n-C18:0) (EC 3.1.3.27), no gene assigned.
- CDP-1,2-dioctadecanoylglycerol + L-Serine → CMP + H+ + Phosphatidylserine (dioctadecanoyl, n-C18:0) in the cytosol. Phosphatidylserine syntase (n-C18:0) (EC 2.7.8.8), encoded by MED217_RS14420 [WP_009781280_1].
- H+ + Phosphatidylserine (dioctadecanoyl, n-C18:0) → CO2 + Phosphatidylethanolamine (dioctadecanoyl, n-C18:0) in the cytosol. Phosphatidylserine decarboxylase (n-C18:0) (EC 4.1.1.65), encoded by MED217_RS15105 [WP_009781415_1].
- Glycerol 3-phosphate + Cis-octadec-11-enoyl-[acyl-carrier protein] (n-C18:1) → 1-octadec-11-enoyl-sn-glycerol 3-phosphate + Acyl carrier protein in the cytosol. Glycerol-3-phosphate acyltransferase (C18:1) (EC 2.3.1.15), no gene assigned.
- 1-octadec-11-enoyl-sn-glycerol 3-phosphate + Cis-octadec-11-enoyl-[acyl-carrier protein] (n-C18:1) → Acyl carrier protein + 1,2-dioctadec-11-enoyl-sn-glycerol 3-phosphate in the cytosol. 1-octadec-7-enoyl-sn-glycerol 3-phosphate O-acyltransferase (n-C18:1) (EC 2.3.1.51), encoded by MED217_RS17775 [WP_009781951_1].
- CTP + H+ + 1,2-dioctadec-11-enoyl-sn-glycerol 3-phosphate → CDP-1,2-dioctadec-11-enoylglycerol + Diphosphate in the cytosol. CDP-diacylglycerol synthetase (n-C18:1) (EC 2.7.7.41), encoded by MED217_RS09495 [WP_009780295_1] or MED217_RS15100 [WP_009781414_1].
- CDP-1,2-dioctadec-11-enoylglycerol + Glycerol 3-phosphate → CMP + H+ + Phosphatidylglycerophosphate (dioctadec-11-enoyl, n-C18:1) in the cytosol. Phosphatidylglycerol synthase (n-C18:1) (EC 2.7.8.5), no gene assigned.
- H2O + Phosphatidylglycerophosphate (dioctadec-11-enoyl, n-C18:1) → Phosphatidylglycerol (dioctadec-11-enoyl, n-C18:1) + Phosphate in the cytosol. Phosphatidylglycerol phosphate phosphatase (n-C18:1) (EC 3.1.3.27), no gene assigned.
- CDP-1,2-dioctadec-11-enoylglycerol + L-Serine → CMP + H+ + Phosphatidylserine (dioctadec-11-enoyl, n-C18:1) in the cytosol. Phosphatidylserine syntase (n-C18:1) (EC 2.7.8.8), encoded by MED217_RS14420 [WP_009781280_1].
- H+ + Phosphatidylserine (dioctadec-11-enoyl, n-C18:1) → CO2 + Phosphatidylethanolamine (dioctadec-11-enoyl, n-C18:1) in the cytosol. Phosphatidylserine decarboxylase (n-C18:1) (EC 4.1.1.65), encoded by MED217_RS15105 [WP_009781415_1].
- Glycerol 3-phosphate + NAD+ ⇌ Dihydroxyacetone phosphate + H+ + NADH in the cytosol. Glycerol-3-phosphate dehydrogenase (NAD) (EC 1.1.1.94), encoded by MED217_RS00315 [WP_009778460_1].
- Glycerol 3-phosphate + Menaquinone 7 → Dihydroxyacetone phosphate + Menaquinol 7 in the cytosol. Glycerol 3 phosphate dehydrogenase  menaquinone 7, encoded by glpK [WP_009781551_1].
- 2-Acyl-sn-glycero-3-phosphoethanolamine (n-C16:0) + H2O → Sn-Glycero-3-phosphoethanolamine + H+ + Hexadecanoate (n-C16:0) in the cytosol. Lysophospholipase L2 (2-acylglycerophosphoethanolamine, n-C16:0) (EC 3.1.1.5), encoded by MED217_RS07245 [WP_009779842_1].
- Sn-Glycero-3-phosphoethanolamine + H2O → Ethanolamine + Glycerol 3-phosphate + H+ in the cytosol. Glycerophosphodiester phosphodiesterase (Glycerophosphoethanolamine) (EC 3.1.4.46), encoded by MED217_RS01275 [WP_009778657_1].
- 2-Acyl-sn-glycero-3-phosphoethanolamine (n-C18:0) + H2O → Sn-Glycero-3-phosphoethanolamine + H+ + Octadecanoate (n-C18:0) in the cytosol. Lysophospholipase L2 (2-acylglycerophosphoethanolamine, n-C18:0) (EC 3.1.1.5), encoded by MED217_RS07245 [WP_009779842_1].
- H2O + Phosphatidylglycerophosphate (dioctadec-11-enoyl, n-C18:1) → Phosphatidylglycerol (dioctadec-11-enoyl, n-C18:1) + Phosphate in the periplasm. Phosphatidylglycerol phosphate phosphatase (periplasm, n-C18:1) (EC 3.1.3.27), no gene assigned.
- H2O + Phosphatidylglycerol (dioctadec-11-enoyl, n-C18:1) → 1-Acyl-sn-glycero-3-phosphoglycerol (n-C18:1) + H+ + Octadecenoate (n-C18:1) in the periplasm. Phospholipase A2 (phosphatidylglycerol, n-C18:1) (periplasm), no gene assigned.
- 1-Acyl-sn-glycero-3-phosphoglycerol (n-C18:1) + H2O → Glycerophosphoglycerol + H+ + Octadecenoate (n-C18:1) in the periplasm. Lysophospholipase L1 (2-acylglycerophosphoglycerol, n-C18:1) (periplasm), encoded by MED217_RS10175 [WP_009780430_1].
- H2O + Phosphatidylglycerol (ditetradec-7-enoyl, n-C14:1) → 2-Acyl-sn-glycero-3-phosphoglycerol (n-C14:1) + H+ + Tetradecenoate (n-C14:1) in the periplasm. Phospholipase A1 (phosphatidylglycerol, n-C14:1) (periplasm), no gene assigned.
- H2O + 1,2-didodecanoyl-sn-glycerol 3-phosphate → 1-dodecanoyl-sn-glycerol 3-phosphate + Dodecanoate (n-C12:0) + H+ in the periplasm. Phospholipase A2 (phosphatidate, n-C12:0) (periplasm) (EC 3.1.1.4), no gene assigned.
- 1-dodecanoyl-sn-glycerol 3-phosphate + H2O → Dodecanoate (n-C12:0) + Glycerol 3-phosphate + H+ in the periplasm. Lysophospholipase L1 (2-acylglycerophosphotidate, n-C12:0) (periplasm) (EC 3.1.1.5), encoded by MED217_RS10175 [WP_009780430_1].
- H2O + 1,2-ditetradecanoyl-sn-glycerol 3-phosphate → 1-tetradecanoyl-sn-glycerol 3-phosphate + H+ + Tetradecanoate (n-C14:0) in the periplasm. Phospholipase A2 (phosphatidate, n-C14:0) (periplasm) (EC 3.1.1.4), no gene assigned.
- 1-tetradecanoyl-sn-glycerol 3-phosphate + H2O → Glycerol 3-phosphate + H+ + Tetradecanoate (n-C14:0) in the periplasm. Lysophospholipase L1 (2-acylglycerophosphotidate, n-C14:0) (periplasm) (EC 3.1.1.5), encoded by MED217_RS10175 [WP_009780430_1].
- H2O + 1,2-ditetradec-7-enoyl-sn-glycerol 3-phosphate → 1-tetradec-7-enoyl-sn-glycerol 3-phosphate + H+ + Tetradecenoate (n-C14:1) in the periplasm. Phospholipase A2 (phosphatidate, n-C14:1) (periplasm) (EC 3.1.1.4), no gene assigned.
- 1-tetradec-7-enoyl-sn-glycerol 3-phosphate + H2O → Glycerol 3-phosphate + H+ + Tetradecenoate (n-C14:1) in the periplasm. Lysophospholipase L1 (2-acylglycerophosphotidate, n-C14:1) (periplasm) (EC 3.1.1.5), encoded by MED217_RS10175 [WP_009780430_1].
- H2O + 1,2-dihexadecanoyl-sn-glycerol 3-phosphate → 1-hexadecanoyl-sn-glycerol 3-phosphate + H+ + Hexadecanoate (n-C16:0) in the periplasm. Phospholipase A2 (phosphatidate, n-C16:0) (periplasm) (EC 3.1.1.4), no gene assigned.
- 1-hexadecanoyl-sn-glycerol 3-phosphate + H2O → Glycerol 3-phosphate + H+ + Hexadecanoate (n-C16:0) in the periplasm. Lysophospholipase L1 (2-acylglycerophosphotidate, n-C16:0) (periplasm) (EC 3.1.1.5), encoded by MED217_RS10175 [WP_009780430_1].
- H2O + 1,2-dihexadec-9-enoyl-sn-glycerol 3-phosphate → 1-hexadec-9-enoyl-sn-glycerol 3-phosphate + H+ + Hexadecenoate (n-C16:1) in the periplasm. Phospholipase A2 (phosphatidate, n-C16:1) (periplasm), no gene assigned.
- 1-hexadec-9-enoyl-sn-glycerol 3-phosphate + H2O → Glycerol 3-phosphate + H+ + Hexadecenoate (n-C16:1) in the periplasm. Lysophospholipase L1 (2-acylglycerophosphotidate, n-C16:1) (periplasm), encoded by MED217_RS10175 [WP_009780430_1].
- H2O + 1,2-dioctadecanoyl-sn-glycerol 3-phosphate → 1-octadecanoyl-sn-glycerol 3-phosphate + H+ + Octadecanoate (n-C18:0) in the periplasm. Phospholipase A2 (phosphatidate, n-C18:0) (periplasm) (EC 3.1.1.4), no gene assigned.
- 1-octadecanoyl-sn-glycerol 3-phosphate + H2O → Glycerol 3-phosphate + H+ + Octadecanoate (n-C18:0) in the periplasm. Lysophospholipase L1 (2-acylglycerophosphotidate, n-C18:0) (periplasm) (EC 3.1.1.5), encoded by MED217_RS10175 [WP_009780430_1].
- H2O + 1,2-dioctadec-11-enoyl-sn-glycerol 3-phosphate → 1-octadec-11-enoyl-sn-glycerol 3-phosphate + H+ + Octadecenoate (n-C18:1) in the periplasm. Phospholipase A2 (phosphatidate, n-C18:1) (periplasm), no gene assigned.
- 1-octadec-11-enoyl-sn-glycerol 3-phosphate + H2O → Glycerol 3-phosphate + H+ + Octadecenoate (n-C18:1) in the periplasm. Lysophospholipase L1 (2-acylglycerophosphotidate, n-C18:1) (periplasm), encoded by MED217_RS10175 [WP_009780430_1].
- H2O + Phosphatidylethanolamine (didodecanoyl, n-C12:0) → 1-Acyl-sn-glycero-3-phosphoethanolamine (n-C12:0) + Dodecanoate (n-C12:0) + H+ in the periplasm. Phospholipase A2 (phosphatidylethanolamine, n-C12:0) (periplasm), no gene assigned.
- 1-Acyl-sn-glycero-3-phosphoethanolamine (n-C12:0) + H2O → Dodecanoate (n-C12:0) + Sn-Glycero-3-phosphoethanolamine + H+ in the periplasm. Lysophospholipase L1 (2-acylglycerophosphoethanolamine, n-C12:0) (periplasm), encoded by MED217_RS10175 [WP_009780430_1].
- H2O + Phosphatidylethanolamine (ditetradecanoyl, n-C14:0) → 1-Acyl-sn-glycero-3-phosphoethanolamine (n-C14:0) + H+ + Tetradecanoate (n-C14:0) in the periplasm. Phospholipase A2 (phosphatidylethanolamine, n-C14:0) (periplasm), no gene assigned.
- 1-Acyl-sn-glycero-3-phosphoethanolamine (n-C14:0) + H2O → Sn-Glycero-3-phosphoethanolamine + H+ + Tetradecanoate (n-C14:0) in the periplasm. Lysophospholipase L1 (2-acylglycerophosphoethanolamine, n-C14:0) (periplasm), encoded by MED217_RS10175 [WP_009780430_1].
- H2O + Phosphatidylethanolamine (ditetradec-7-enoyl, n-C14:1) → 1-Acyl-sn-glycero-3-phosphoethanolamine (n-C14:1) + H+ + Tetradecenoate (n-C14:1) in the periplasm. Phospholipase A2 (phosphatidylethanolamine, n-C14:1) (periplasm), no gene assigned.
- 1-Acyl-sn-glycero-3-phosphoethanolamine (n-C14:1) + H2O → Sn-Glycero-3-phosphoethanolamine + H+ + Tetradecenoate (n-C14:1) in the periplasm. Lysophospholipase L1 (2-acylglycerophosphoethanolamine, n-C14:1) (periplasm), encoded by MED217_RS10175 [WP_009780430_1].
- H2O + Phosphatidylethanolamine (dihexadecanoyl, n-C16:0) → 1-Acyl-sn-glycero-3-phosphoethanolamine (n-C16:0) + H+ + Hexadecanoate (n-C16:0) in the periplasm. Phospholipase A2 (phosphatidylethanolamine, n-C16:0) (periplasm), no gene assigned.
- 1-Acyl-sn-glycero-3-phosphoethanolamine (n-C16:0) + H2O → Sn-Glycero-3-phosphoethanolamine + H+ + Hexadecanoate (n-C16:0) in the periplasm. Lysophospholipase L1 (2-acylglycerophosphoethanolamine, n-C16:0) (periplasm), encoded by MED217_RS10175 [WP_009780430_1].
- H2O + Phosphatidylethanolamine (dihexadec-9enoyl, n-C16:1) → 1-Acyl-sn-glycero-3-phosphoethanolamine (n-C16:1) + H+ + Hexadecenoate (n-C16:1) in the periplasm. Phospholipase A2 (phosphatidylethanolamine, n-C16:1) (periplasm), no gene assigned.
- 1-Acyl-sn-glycero-3-phosphoethanolamine (n-C16:1) + H2O → Sn-Glycero-3-phosphoethanolamine + H+ + Hexadecenoate (n-C16:1) in the periplasm. Lysophospholipase L1 (2-acylglycerophosphoethanolamine, n-C16:1) (periplasm), encoded by MED217_RS10175 [WP_009780430_1].
- H2O + Phosphatidylethanolamine (dioctadecanoyl, n-C18:0) → 1-Acyl-sn-glycero-3-phosphoethanolamine (n-C18:0) + H+ + Octadecanoate (n-C18:0) in the periplasm. Phospholipase A2 (phosphatidylethanolamine, n-C18:0) (periplasm), no gene assigned.
- 1-Acyl-sn-glycero-3-phosphoethanolamine (n-C18:0) + H2O → Sn-Glycero-3-phosphoethanolamine + H+ + Octadecanoate (n-C18:0) in the periplasm. Lysophospholipase L1 (2-acylglycerophosphoethanolamine, n-C18:0) (periplasm), encoded by MED217_RS10175 [WP_009780430_1].
- H2O + Phosphatidylethanolamine (dioctadec-11-enoyl, n-C18:1) → 1-Acyl-sn-glycero-3-phosphoethanolamine (n-C18:1) + H+ + Octadecenoate (n-C18:1) in the periplasm. Phospholipase A2 (phosphatidylethanolamine, n-C18:1) (periplasm), no gene assigned.
- 1-Acyl-sn-glycero-3-phosphoethanolamine (n-C18:1) + H2O → Sn-Glycero-3-phosphoethanolamine + H+ + Octadecenoate (n-C18:1) in the periplasm. Lysophospholipase L1 (2-acylglycerophosphoethanolamine, n-C18:1) (periplasm), encoded by MED217_RS10175 [WP_009780430_1].
- H2O + Phosphatidylglycerol (didodecanoyl, n-C12:0) → 1-Acyl-sn-glycero-3-phosphoglycerol (n-C12:0) + Dodecanoate (n-C12:0) + H+ in the periplasm. Phospholipase A2 (phosphatidylglycerol, n-C12:0) (periplasm), no gene assigned.
- 1-Acyl-sn-glycero-3-phosphoglycerol (n-C12:0) + H2O → Dodecanoate (n-C12:0) + Glycerophosphoglycerol + H+ in the periplasm. Lysophospholipase L1 (2-acylglycerophosphoglycerol, n-C12:0) (periplasm), encoded by MED217_RS10175 [WP_009780430_1].
- H2O + Phosphatidylglycerol (ditetradecanoyl, n-C14:0) → 1-Acyl-sn-glycero-3-phosphoglycerol (n-C14:0) + H+ + Tetradecanoate (n-C14:0) in the periplasm. Phospholipase A2 (phosphatidylglycerol, n-C14:0) (periplasm), no gene assigned.
- 1-Acyl-sn-glycero-3-phosphoglycerol (n-C14:0) + H2O → Glycerophosphoglycerol + H+ + Tetradecanoate (n-C14:0) in the periplasm. Lysophospholipase L1 (2-acylglycerophosphoglycerol, n-C14:0) (periplasm), encoded by MED217_RS10175 [WP_009780430_1].
- H2O + Phosphatidylglycerol (dihexadecanoyl, n-C16:0) → 1-Acyl-sn-glycero-3-phosphoglycerol (n-C16:0) + H+ + Hexadecanoate (n-C16:0) in the periplasm. Phospholipase A2 (phosphatidylglycerol, n-C16:0) (periplasm), no gene assigned.
- 1-Acyl-sn-glycero-3-phosphoglycerol (n-C16:0) + H2O → Glycerophosphoglycerol + H+ + Hexadecanoate (n-C16:0) in the periplasm. Lysophospholipase L1 (2-acylglycerophosphoglycerol, n-C16:0) (periplasm), encoded by MED217_RS10175 [WP_009780430_1].
- H2O + Phosphatidylglycerol (dihexadec-9-enoyl, n-C16:1) → 1-Acyl-sn-glycero-3-phosphoglycerol (n-C16:1) + H+ + Hexadecenoate (n-C16:1) in the periplasm. Phospholipase A2 (phosphatidylglycerol, n-C16:1) (periplasm), no gene assigned.
- 1-Acyl-sn-glycero-3-phosphoglycerol (n-C16:1) + H2O → Glycerophosphoglycerol + H+ + Hexadecenoate (n-C16:1) in the periplasm. Lysophospholipase L1 (2-acylglycerophosphoglycerol, n-C16:1) (periplasm), encoded by MED217_RS10175 [WP_009780430_1].
- H2O + Phosphatidylglycerol (dioctadecanoyl, n-C18:0) → 1-Acyl-sn-glycero-3-phosphoglycerol (n-C18:0) + H+ + Octadecanoate (n-C18:0) in the periplasm. Phospholipase A2 (phosphatidylglycerol, n-C18:0) (periplasm), no gene assigned.
- 1-Acyl-sn-glycero-3-phosphoglycerol (n-C18:0) + H2O → Glycerophosphoglycerol + H+ + Octadecanoate (n-C18:0) in the periplasm. Lysophospholipase L1 (2-acylglycerophosphoglycerol, n-C18:0) (periplasm), encoded by MED217_RS10175 [WP_009780430_1].

Genes: MED217_RS17775, MED217_RS17280, MED217_RS09495, MED217_RS15100, MED217_RS00315, glpK, MED217_RS01275, MED217_RS10175, MED217_RS07245, MED217_RS15105, MED217_RS14420

Subsystem: Glycerophospholipid metabolism